Pathway: Purine metabolism - Thermococcus chitonophagus
KEGG pathway tch00230
Organism: Thermococcus chitonophagus (Prokaryotes > Archaea > Methanobacteriota > Thermococcus)
Derived from the reference map by orthology, which does not show that the pathway is active here.
Class: Metabolism > Nucleotide metabolism

## Adenine ribonucleotide biosynthesis, IMP => ADP,ATP (module M00049, complete in this genome)
1. IMP => N6-(1,2-Dicarboxyethyl)-AMP. GTP + IMP + L-Aspartate <=> GDP + Orthophosphate + N6-(1,2-Dicarboxyethyl)-AMP (R01135, EC 6.3.4.4). Catalysed by adenylosuccinate synthase: CHITON_1312.
2. N6-(1,2-Dicarboxyethyl)-AMP => AMP. N6-(1,2-Dicarboxyethyl)-AMP <=> Fumarate + AMP (R01083, EC 4.3.2.2). Catalysed by adenylosuccinate lyase: CHITON_1080.
3. AMP <=> ADP. ATP + AMP <=> 2 ADP (R00127, EC 2.7.4.3). Catalysed by adenylate kinase: CHITON_2039, CHITON_1476; adenylate kinase: CHITON_1047.
4. ADP <=> ATP. ATP + NDP <=> ADP + Nucleoside triphosphate (R00331, EC 2.7.4.6). Catalysed by nucleoside-diphosphate kinase: CHITON_0691.

## De novo purine biosynthesis, PRPP + glutamine => IMP (module M00048, partly present)
1. 5-Phospho-alpha-D-ribose 1-diphosphate + L-Glutamine => 5-Phosphoribosylamine. 5-Phosphoribosylamine + Diphosphate + L-Glutamate <=> L-Glutamine + 5-Phospho-alpha-D-ribose 1-diphosphate + H2O (R01072, EC 2.4.2.14). Catalysed by amidophosphoribosyltransferase: CHITON_0370.
2. 5-Phosphoribosylamine => 5'-Phosphoribosylglycinamide. ATP + 5-Phosphoribosylamine + Glycine <=> ADP + Orthophosphate + 5'-Phosphoribosylglycinamide (R04144, EC 6.3.4.13). Catalysed by phosphoribosylamine---glycine ligase: CHITON_1150.
3. 5'-Phosphoribosylglycinamide => 5'-Phosphoribosyl-N-formylglycinamide. Formate + ATP + 5'-Phosphoribosylglycinamide <=> ADP + Orthophosphate + 5'-Phosphoribosyl-N-formylglycinamide (R06974, EC 6.3.1.21). Catalysed by phosphoribosylglycinamide formyltransferase 2: CHITON_1145.
4. 5'-Phosphoribosyl-N-formylglycinamide => 2-(Formamido)-N1-(5'-phosphoribosyl)acetamidine. ATP + 5'-Phosphoribosyl-N-formylglycinamide + L-Glutamine + H2O <=> ADP + Orthophosphate + 2-(Formamido)-N1-(5'-phosphoribosyl)acetamidine + L-Glutamate (R04463, EC 6.3.5.3). Catalysed by phosphoribosylformylglycinamidine synthase subunit PurS: CHITON_0419; phosphoribosylformylglycinamidine synthase subunit PurQ / glutaminase: CHITON_0420; phosphoribosylformylglycinamidine synthase subunit PurL: CHITON_0422.
5. 2-(Formamido)-N1-(5'-phosphoribosyl)acetamidine => Aminoimidazole ribotide. ATP + 2-(Formamido)-N1-(5'-phosphoribosyl)acetamidine <=> ADP + Orthophosphate + Aminoimidazole ribotide (R04208, EC 6.3.3.1). Catalysed by phosphoribosylformylglycinamidine cyclo-ligase: CHITON_1140.
6. Aminoimidazole ribotide => 5-Carboxyamino-1-(5-phospho-D-ribosyl)imidazole. ATP + Aminoimidazole ribotide + HCO3- <=> ADP + Orthophosphate + 5-Carboxyamino-1-(5-phospho-D-ribosyl)imidazole (R07404, EC 6.3.4.18). Catalysed by 5-(carboxyamino)imidazole ribonucleotide synthase: CHITON_1147.
7. 5-Carboxyamino-1-(5-phospho-D-ribosyl)imidazole <=> 1-(5-Phospho-D-ribosyl)-5-amino-4-imidazolecarboxylate (R07405, EC 5.4.99.18). Catalysed by 5-(carboxyamino)imidazole ribonucleotide mutase: CHITON_1146.
8. 1-(5-Phospho-D-ribosyl)-5-amino-4-imidazolecarboxylate <=> 1-(5'-Phosphoribosyl)-5-amino-4-(N-succinocarboxamide)-imidazole. ATP + 1-(5-Phospho-D-ribosyl)-5-amino-4-imidazolecarboxylate + L-Aspartate <=> ADP + Orthophosphate + 1-(5'-Phosphoribosyl)-5-amino-4-(N-succinocarboxamide)-imidazole (R04591, EC 6.3.2.6). Catalysed by phosphoribosylaminoimidazole-succinocarboxamide synthase: CHITON_0369.
9. 1-(5'-Phosphoribosyl)-5-amino-4-(N-succinocarboxamide)-imidazole <=> 1-(5'-Phosphoribosyl)-5-amino-4-imidazolecarboxamide. 1-(5'-Phosphoribosyl)-5-amino-4-(N-succinocarboxamide)-imidazole <=> Fumarate + 1-(5'-Phosphoribosyl)-5-amino-4-imidazolecarboxamide (R04559, EC 4.3.2.2). Catalysed by adenylosuccinate lyase: CHITON_1080.
10. 1-(5'-Phosphoribosyl)-5-amino-4-imidazolecarboxamide => 1-(5'-Phosphoribosyl)-5-formamido-4-imidazolecarboxamide. Formate + ATP + 1-(5'-Phosphoribosyl)-5-amino-4-imidazolecarboxamide <=> ADP + Orthophosphate + 1-(5'-Phosphoribosyl)-5-formamido-4-imidazolecarboxamide (R06975, EC 6.3.4.23). Catalysed by 5-formaminoimidazole-4-carboxamide-1-(beta)-D-ribofuranosyl 5'-monophosphate synthetase: CHITON_1151, CHITON_1566.
11. 1-(5'-Phosphoribosyl)-5-formamido-4-imidazolecarboxamide <=> IMP. Reaction R01127. No gene is listed for this step.

## Guanine ribonucleotide biosynthesis, IMP => GDP,GTP (module M00050, partly present)
1. IMP => Xanthosine 5'-phosphate. IMP + NAD+ + H2O <=> Xanthosine 5'-phosphate + NADH + H+ (R01130, EC 1.1.1.205). Catalysed by IMP dehydrogenase: CHITON_0502.
2. Xanthosine 5'-phosphate => GMP. ATP + Xanthosine 5'-phosphate + Ammonia <=> AMP + Diphosphate + GMP (R01230, EC 6.3.5.2). Catalysed by GMP synthase (glutamine-hydrolysing): CHITON_1567, CHITON_1571. Alternatively: ATP + Xanthosine 5'-phosphate + L-Glutamine + H2O <=> AMP + Diphosphate + GMP + L-Glutamate (R01231, EC 6.3.5.2). Catalysed by GMP synthase (glutamine-hydrolysing): CHITON_1567, CHITON_1571.
3. GMP <=> GDP. Reaction R00332. No gene is listed for this step.
4. GDP <=> GTP. ATP + GDP <=> ADP + GTP (R00330, EC 2.7.4.6). Catalysed by nucleoside-diphosphate kinase: CHITON_0691.

## Deoxyribonucleotide biosynthesis, ADP/GDP/CDP/UDP => dATP/dGTP/dCTP/dUTP (module M00053, partly present)
1. ADP => dADP. dADP + Thioredoxin disulfide + H2O <=> Thioredoxin + ADP (R02017, EC 1.17.4.1). Catalysed by ribonucleoside-diphosphate reductase alpha chain: CHITON_0534.
2. dADP <=> dATP. ATP + dADP <=> ADP + dATP (R01137, EC 2.7.4.6). Catalysed by nucleoside-diphosphate kinase: CHITON_0691.
3. New starting compound: GDP => dGDP. dGDP + Thioredoxin disulfide + H2O <=> GDP + Thioredoxin (R02019, EC 1.17.4.1). Catalysed by ribonucleoside-diphosphate reductase alpha chain: CHITON_0534.
4. dGDP <=> dGTP. ATP + dGDP <=> ADP + dGTP (R01857, EC 2.7.4.6). Catalysed by nucleoside-diphosphate kinase: CHITON_0691.
5. New starting compound: CDP => dCDP. dCDP + Thioredoxin disulfide + H2O <=> Thioredoxin + CDP (R02024, EC 1.17.4.1). Catalysed by ribonucleoside-diphosphate reductase alpha chain: CHITON_0534.
6. dCDP => dCTP. ATP + dCDP <=> ADP + dCTP (R02326, EC 2.7.4.6). Catalysed by nucleoside-diphosphate kinase: CHITON_0691.
7. New starting compound: UDP => dUDP. dUDP + Thioredoxin disulfide + H2O <=> Thioredoxin + UDP (R02018, EC 1.17.4.1). Catalysed by ribonucleoside-diphosphate reductase alpha chain: CHITON_0534.
8. dUDP => dUTP. ATP + dUDP <=> ADP + dUTP (R02331, EC 2.7.4.6). Catalysed by nucleoside-diphosphate kinase: CHITON_0691.

## Further reactions
Guanosine <=> Guanine. Guanosine + Orthophosphate <=> Guanine + alpha-D-Ribose 1-phosphate (R02147, EC 2.4.2.15). Catalysed by guanosine phosphorylase: CHITON_0993.
D-Ribose 5-phosphate => 5-Phospho-alpha-D-ribose 1-diphosphate. ATP + D-Ribose 5-phosphate <=> AMP + 5-Phospho-alpha-D-ribose 1-diphosphate (R01049, EC 2.7.6.1). Catalysed by ribose-phosphate pyrophosphokinase: CHITON_0453.
dAMP <=> dADP. ATP + dAMP <=> ADP + dADP (R01547, EC 2.7.4.3). Catalysed by adenylate kinase: CHITON_2039, CHITON_1476; adenylate kinase: CHITON_1047.
AMP => Adenine. AMP + Orthophosphate <=> Adenine + D-Ribose 1,5-bisphosphate (R10836, EC 2.4.2.57). Catalysed by AMP phosphorylase: CHITON_1834.
Carbamoyl phosphate => HCO3- + Ammonia. ATP + Ammonia + HCO3- <=> ADP + Carbamoyl phosphate + H2O (R00150, EC 2.7.2.2). Catalysed by carbamate kinase: CHITON_1095.
ADP => P1,P4-Bis(5'-adenosyl)tetraphosphate. ADP + ATP <=> Orthophosphate + P1,P4-Bis(5'-adenosyl)tetraphosphate (R00126, EC 2.7.7.53). Catalysed by ATP adenylyltransferase: CHITON_0155.
ATP => ADP. ATP + H2O <=> ADP + Orthophosphate (R00086, EC 3.6.1.15). Catalysed by nucleoside-triphosphatase: CHITON_1205.
ATP => 3',5'-Cyclic AMP. ATP <=> 3',5'-Cyclic AMP + Diphosphate (R00089, EC 4.6.1.1). Catalysed by adenylate cyclase, class 2: CHITON_0978.
ATP => dATP. ATP + Formate <=> dATP + CO2 + H2O (R11634, EC 1.1.98.6). Catalysed by ribonucleoside-triphosphate reductase (formate): CHITON_0096.
dGTP => dGMP. dGTP + H2O <=> dGMP + Diphosphate (R01855, EC 3.6.1.-). Catalysed by XTP/dITP diphosphohydrolase: CHITON_0460.
N6-Succino-2-amino-2'-deoxyadenylate => dZMP. N6-Succino-2-amino-2'-deoxyadenylate <=> dZMP + Fumarate (R12851, EC 4.3.2.2). Catalysed by adenylosuccinate lyase: CHITON_1080.
dZDP => dZTP. dZDP + ATP <=> dZTP + ADP (R12853, EC 2.7.4.6). Catalysed by nucleoside-diphosphate kinase: CHITON_0691.
GTP => 3',5'-Cyclic GMP. GTP <=> 3',5'-Cyclic GMP + Diphosphate (R00434, EC 4.6.1.1). Catalysed by adenylate cyclase, class 2: CHITON_0978.
GTP => dGTP. GTP + Formate <=> dGTP + CO2 + H2O (R11633, EC 1.1.98.6). Catalysed by ribonucleoside-triphosphate reductase (formate): CHITON_0096.
IDP <=> ITP. ATP + IDP <=> ADP + ITP (R00722, EC 2.7.4.6). Catalysed by nucleoside-diphosphate kinase: CHITON_0691.
ITP => IMP. ITP + H2O <=> IMP + Diphosphate (R00720, EC 3.6.1.66). Catalysed by XTP/dITP diphosphohydrolase: CHITON_0460.
alpha-D-Ribose 1-phosphate <=> D-Ribose 5-phosphate (R01057, EC 5.4.2.2). Catalysed by phosphomannomutase / phosphoglucomutase: CHITON_0966.
XTP => Xanthosine 5'-phosphate. XTP + H2O <=> Xanthosine 5'-phosphate + Diphosphate (R02720, EC 3.6.1.66). Catalysed by XTP/dITP diphosphohydrolase: CHITON_0460.
dIDP <=> dITP. ATP + dIDP <=> ADP + dITP (R03530, EC 2.7.4.6). Catalysed by nucleoside-diphosphate kinase: CHITON_0691.
dITP => 2'-Deoxyinosine 5'-phosphate. dITP + H2O <=> 2'-Deoxyinosine 5'-phosphate + Diphosphate (R03531, EC 3.6.1.66). Catalysed by XTP/dITP diphosphohydrolase: CHITON_0460.
Adenylyl sulfate => P1,P4-Bis(5'-adenosyl)tetraphosphate. Adenylyl sulfate + ATP <=> Sulfate + P1,P4-Bis(5'-adenosyl)tetraphosphate (R01618, EC 2.7.7.53). Catalysed by ATP adenylyltransferase: CHITON_0155.

## Modules complete in this genome
Adenine ribonucleotide biosynthesis, IMP => ADP,ATP (M00049)
PRPP biosynthesis, ribose-5P => PRPP (M00005)
Pentose bisphosphate pathway (nucleoside degradation), archaea, nucleoside/NMP => 3-PGA/glycerone phosphate (M00968)
